AMP biosynthesis via salvage pathway in Parafannyhessea umbonata

Class: Purine metabolism. Proteins placed by automatic annotation (unreviewed entries).

Sub-pathway: AMP from ADP
Step 1 of 1: adenylate kinase (EC 2.7.4.3). Genes: adk (SAMN04487824_13011, A0A1G6N708)
  AMP + ATP = 2 ADP [RHEA:12973]

Sub-pathway: AMP from adenine
Step 1 of 1: adenine phosphoribosyltransferase (EC 2.4.2.7). Genes: apt (SAMN04487824_12824, A0A1G6N4X0)
  AMP + diphosphate = 5-phospho-alpha-D-ribose 1-diphosphate + adenine [RHEA:16609]
